Pathway: beta-Lactam resistance - Francisella halioticida
KEGG pathway fha01501
Organism: Francisella halioticida (Prokaryotes > Bacteria > other Gammaproteobacteria > Francisella)
The steps and any description are KEGG's general ones. This genome's genes are matched to them by orthology.
Class: Human Diseases > Drug resistance: antimicrobial

The beta-lactam antibiotics are the most widely used group of antibiotics, which exert their effect by interfering with the structural crosslinking of peptidoglycans in bacterial cell walls. Over the past decades, a rapid increase in the number of beta-lactam-resistant clinical isolates is observed. Bacterial resistance to beta-lactam antibiotics can be achieved by any of the following strategies: producing inactivating enzymes called beta-lactamases, altering the beta-lactam targets of penicillin-binding proteins (PBPs), reducing transport of beta-lactams into the periplasmic space via changes in porins, and using the mechanisms for exclusion of beta-lactams by way of efflux pumps. Resistance may result from intrinsic properties of organisms, through gene mutations, and through plasmid- and transposon-specified genes.

## Interactions and regulation (reference wiring, genes placed by orthology)
  CDV26_06835 [penP] inhibits beta-Lactam antibiotics.
  beta-Lactam antibiotics inhibits CDV26_06610 [ftsI] and the complex of CDV26_10545 [acrB] + CDV26_10540 [acrA] + CDV26_00370 [tolC]/CDV26_03215 [oprM].
  beta-Lactam antibiotics indirectly activates CDV26_06405 [ampG]/CDV26_10765 [ampG].
  CDV26_06405 [ampG]/CDV26_10765 [ampG] indirectly activates CDV26_07365 [nagZ].

## Genes
  CDV26_06405: hypothetical protein [K08218]
  CDV26_10765: MFS transporter [K08218]
  CDV26_07365: beta-glucosidase [K01207; EC 3.2.1.52]
  CDV26_06835: class A beta-lactamase [K17836; EC 3.5.2.6]
  CDV26_10540: efflux transporter periplasmic adaptor subunit [K03585]
  CDV26_10545: multidrug efflux protein [K18138]
  CDV26_03215: transporter [K18139]
  CDV26_00370: hypothetical protein [K12340]
  CDV26_06610: cell division protein [K03587; EC 3.4.16.4]
